Polyunsaturated fatty acid biosynthesis in Rhinoptilus africanus

Class: Lipid metabolism. Proteins placed by automatic annotation (unreviewed entries).

Other members. Genes: Fads1_1 (RHIAFR_R07209, A0A7L1IYM4)
